Quorum sensing - Corynebacterium camporealensis
KEGG pathway ccj02024
Organism: Corynebacterium camporealensis (Prokaryotes > Bacteria > Actinomycetota > Corynebacterium)
Derived from the reference map by orthology, which does not show that the pathway is active here.
Class: Cellular Processes > Cellular community - prokaryotes

Quorum sensing (QS) is a regulatory system that allows bacteria to share information about cell density and adjust gene expression accordingly. All QS bacteria produce and release chemical signal molecules called autoinducers (AIs) that increase in concentration as a function of cell density. The most commonly studied AIs belong to one of the following three categories: acylated homoserine lactones, also referred to as AI-1, used by Gram-negative bacteria; peptide signals, used by Gram-positive bacteria; and AI-2, used by both Gram-negative and Gram-positive bacteria. QS can be divided into at least 4 steps: production of AIs by the bacterial cell; release of AIs, either actively or passively, into the surrounding environment; recognition of AIs by specific receptors; and leading to changes in gene regulation once they exceed a threshold concentration. The processes controlled by QS include virulence, competence, conjugation, antibiotic production, motility, sporulation, and biofilm formation.

## Interactions and regulation (reference wiring, genes placed by orthology)
* Key: -> activation, -| inhibition, => induced expression, =| repressed expression, --- binding, -+- dissociation, ..> indirect effect, -/- lost interaction, ... state change.
* luxS is linked to R-THMF (relation type not given)

## Genes
* luxS (UL81_01220): S-ribosylhomocysteine lyase [K07173; EC 4.4.1.21]
* trpE (UL81_11425): anthranilate synthase, component I [K01657; EC 4.1.3.27]
* trpG (UL81_11430): anthranilate/para-aminobenzoate synthase component II [K01658; EC 4.1.3.27]
* aroG (UL81_07905): 3-deoxy-D-arabinoheptulosonate-7-phosphate synthase [K01626; EC 2.5.1.54]
* UL81_03885: ABC-type Fe3+ transport system, periplasmic component [K02055]
* UL81_03890: ABC-type sulfate transport system, permease component [K02053]
* UL81_03895: ABC-type spermidine/putrescine transport system, permease component II [K02053]
* UL81_03900: ABC-type spermidine/putrescine transport system, ATPase component [K02052]
* UL81_01250: acyl-CoA synthetase (AMP-forming)/AMP-acid ligase II [K01897; EC 6.2.1.3]
* UL81_01255: acyl-CoA synthetase (AMP-forming)/AMP-acid ligase II [K01897; EC 6.2.1.3]
* UL81_02780: acyl-CoA synthetase (AMP-forming)/AMP-acid ligase II [K01897; EC 6.2.1.3]
* fadD15 (UL81_08555): AMP-forming long-chain acyl-CoA synthetase [K01897; EC 6.2.1.3]
* crp (UL81_00925): transcriptional regulator, Crp/Fnr family [K10914]
* ribD (UL81_06340): riboflavin biosynthesis protein RibD [K11752; EC 3.5.4.26, 1.1.1.193]
* UL81_00970: ABC-type oligopeptide transport system, periplasmic component [K15580]
* UL81_00965: ABC-type dipeptide/oligopeptide/nickel transport system, permease component [K15581]
* UL81_00960: ABC-type dipeptide/oligopeptide/nickel transport system, permease component [K15582]
* UL81_00955: ATPase component of various ABC-type transport systems with duplicated ATPase domain [K10823, K15583]
* UL81_06615: extracellular solute-binding protein, family 5 [K02035]
* UL81_08615: ABC-type dipeptide transport system, periplasmic component [K02035]
* UL81_08990: ABC transporter substrate binding protein, KPN_01854 family [K02035]
* UL81_01705: ABC-type dipeptide/oligopeptide/nickel transport system, permease component [K02033]
* UL81_08620: ABC-type dipeptide/oligopeptide/nickel transport system, permease component [K02033]
* UL81_08985: ABC-type dipeptide/oligopeptide/nickel transport system, permease component [K02033]
* UL81_01700: oligopeptide/dipeptide ABC transporter, ATP-binding protein [K02031, K02034]
* appC (UL81_08625): ABC-type dipeptide/oligopeptide/nickel transport system, permease component [K02034]
* UL81_08980: ABC-type dipeptide/oligopeptide/nickel transport system, permease component [K02034]
* UL81_08630: ATPase component of various ABC-type transport systems with duplicated ATPase domain [K02031, K02032]
* UL81_08975: ATPase component of various ABC-type transport systems with duplicated ATPase domain [K02031, K02032]
* appF (UL81_01695): ABC transporter/Oligopeptide/dipeptide transporter, C-terminal region [K02032]
* UL81_11135: membrane protein insertase, YidC/Oxa1 family, C-terminal domain [K03217]
* UL81_11575: preprotein translocase subunit YidC [K03217]
* UL81_01595: preprotein translocase, SecE subunit [K03073]
* UL81_06280: protein translocase, SecG subunit [K03075]
* secY (UL81_01960): protein translocase subunit secY/sec61 alpha [K03076]
* UL81_06630: preprotein translocase, YajC subunit [K03210]
* secA1 (UL81_03165): preprotein translocase, SecA subunit [K03070; EC 7.4.2.8]
* secA2 (UL81_05825): accessory Sec system translocase SecA2, Actinobacterial type [K03070; EC 7.4.2.8]
* ftsY (UL81_07475): signal recognition particle-docking protein FtsY [K03110]
* ffh (UL81_07430): signal recognition particle subunit FFH/SRP54 (srp54) [K03106; EC 3.6.5.4]

## Compounds on the reference map, across all species
Oxygen; Orthophosphate; Sulfate; Succinate semialdehyde; 4-Aminobutanoate; L-Noradrenaline; L-Adrenaline; L-Fucose; N-Butyryl-L-homoserine lactone; N-(3-Oxooctanoyl)homoserine lactone; N-Heptanoylhomoserine lactone; N-(3-Hydroxy-7-cis-tetradecenoyl)homoserine lactone; 2-Heptyl-3-hydroxy-quinolone; AI-2; 3',5'-Cyclic diGMP; CAI-1; N-Acyl-L-homoserine lactone; cis-11-Methyl-2-dodecenoic acid; 2-Heptyl-4(1H)-quinolone; N-(4-Coumaroyl)-L-homoserine lactone; (4S)-4-Hydroxy-5-phosphooxypentane-2,3-dione; N-(3-Hydroxybutanoyl)-L-homoserine lactone; N-Hexanoyl-L-homoserine lactone; N-(3-Oxohexanoyl)-L-homoserine lactone; N-Octanoyl-L-homoserine lactone; N-3-Hydroxyoctanoyl-L-homoserine lactone; N-3-Oxo-dodecanoyl-L-homoserine lactone; cis-2-Dodecenoic acid; AIP-1; CSP; CSP; Blp; SHP2; SHP3; cCF10; iCF10; cAD1; iAD1; ComX pheromone; PhrA pentapeptide; PhrC pentapeptide; PhrE pentapeptide; PhrF pentapeptide; PhrG pentapeptide; PhrH pentapeptide; PhrK pentapeptide; NprX peptide; PapR peptide; AIP-2; AIP-3; AIP-4; AgrD peptide; AgrD1 peptide; GBAP; R-THMF
